A KEGG organism pathway
Organism: Venatoribacter cucullus (Prokaryotes > Bacteria > other Gammaproteobacteria > Venatoribacter)
Genes are placed on KEGG's reference pathway by orthology. The organism may not use every step.

Reaction sequence 1 (genes listed for only part of it):
1) Tetrahydrofolate <=> 5,10-Methylenetetrahydrofolate. 5,10-Methylenetetrahydrofolate + Glycine + H2O <=> Tetrahydrofolate + L-Serine (R00945, EC 2.1.2.1). Catalysed by glycine hydroxymethyltransferase: GJQ55_01690.
2) 5,10-Methylenetetrahydrofolate <=> 5,10-Methenyltetrahydrofolate. 5,10-Methylenetetrahydrofolate + NADP+ <=> 5,10-Methenyltetrahydrofolate + NADPH (R01220, EC 1.5.1.5). Catalysed by methylenetetrahydrofolate dehydrogenase (NADP+) / methenyltetrahydrofolate cyclohydrolase: folD (GJQ55_06170).
3) 5,10-Methenyltetrahydrofolate <=> 10-Formyltetrahydrofolate. 5,10-Methenyltetrahydrofolate + H2O <=> 10-Formyltetrahydrofolate + H+ (R01655, EC 3.5.4.9). Catalysed by methylenetetrahydrofolate dehydrogenase (NADP+) / methenyltetrahydrofolate cyclohydrolase: folD.
4) 10-Formyltetrahydrofolate <=> Tetrahydrofolate. Reaction R00943. No gene is listed for this step.

Further reactions:
* 5-Methyltetrahydrofolate <=> Tetrahydrofolate. 5-Methyltetrahydrofolate + L-Homocysteine <=> Tetrahydrofolate + L-Methionine (R00946, EC 2.1.1.13). Catalysed by 5-methyltetrahydrofolate--homocysteine methyltransferase: metH (GJQ55_06830).
* 5,10-Methylenetetrahydrofolate <=> Dihydrofolate. dUMP + 5,10-Methylenetetrahydrofolate <=> Dihydrofolate + dTMP (R02101, EC 2.1.1.45). Catalysed by thymidylate synthase: thyA (GJQ55_12295).
* Dihydrofolate <=> Tetrahydrofolate. Tetrahydrofolate + NAD+ <=> Dihydrofolate + NADH + H+ (R00936, EC 1.5.1.3). Catalysed by dihydrofolate reductase: GJQ55_12290; dihydromonapterin reductase / dihydrofolate reductase: GJQ55_04575.
* Dihydrofolate <=> Tetrahydrofolate. Tetrahydrofolate + NADP+ <=> Dihydrofolate + NADPH + H+ (R00939, EC 1.5.1.3). Catalysed by dihydrofolate reductase: GJQ55_12290; dihydromonapterin reductase / dihydrofolate reductase: GJQ55_04575.
* 5,10-Methylenetetrahydrofolate => 5-Methyltetrahydrofolate. 5-Methyltetrahydrofolate + NAD+ <=> 5,10-Methylenetetrahydrofolate + NADH + H+ (R07168, EC 1.5.1.54). Catalysed by methylenetetrahydrofolate reductase (NADH): metF (GJQ55_12120).
* Folinic acid => 5,10-Methenyltetrahydrofolate. ATP + Folinic acid + H+ <=> ADP + Orthophosphate + 5,10-Methenyltetrahydrofolate (R02301, EC 6.3.3.2). Catalysed by 5-formyltetrahydrofolate cyclo-ligase: GJQ55_00445.
* 5,10-Methenyltetrahydrofolate => Tetrahydrofolate. 5'-Phosphoribosylglycinamide + 5,10-Methenyltetrahydrofolate + H2O <=> 5'-Phosphoribosyl-N-formylglycinamide + Tetrahydrofolate (R04326, EC 2.1.2.2). Catalysed by phosphoribosylglycinamide formyltransferase 1: purN (GJQ55_04985).
* 10-Formyltetrahydrofolate => Tetrahydrofolate. 10-Formyltetrahydrofolate + H2O <=> Formate + Tetrahydrofolate (R00944, EC 3.5.1.10). Catalysed by formyltetrahydrofolate deformylase: purU (GJQ55_02610).
* 10-Formyltetrahydrofolate => Tetrahydrofolate. L-Methionyl-tRNA + 10-Formyltetrahydrofolate <=> Tetrahydrofolate + N-Formylmethionyl-tRNA (R03940, EC 2.1.2.9). Catalysed by methionyl-tRNA formyltransferase: GJQ55_00100.
* 10-Formyltetrahydrofolate <=> Tetrahydrofolate. 10-Formyltetrahydrofolate + 5'-Phosphoribosylglycinamide <=> Tetrahydrofolate + 5'-Phosphoribosyl-N-formylglycinamide (R04325, EC 2.1.2.2). Catalysed by phosphoribosylglycinamide formyltransferase 1: purN.
* 10-Formyltetrahydrofolate <=> Tetrahydrofolate. 10-Formyltetrahydrofolate + 1-(5'-Phosphoribosyl)-5-amino-4-imidazolecarboxamide <=> Tetrahydrofolate + 1-(5'-Phosphoribosyl)-5-formamido-4-imidazolecarboxamide (R04560, EC 2.1.2.3). Catalysed by phosphoribosylaminoimidazolecarboxamide formyltransferase / IMP cyclohydrolase: purH (GJQ55_10710).
* Folate => Tetrahydrofolate. Tetrahydrofolate + 2 NAD+ <=> Folate + 2 NADH + 2 H+ (R00937, EC 1.5.1.3). Catalysed by dihydrofolate reductase: GJQ55_12290.
* Folate => Tetrahydrofolate. Tetrahydrofolate + 2 NADP+ <=> Folate + 2 NADPH + 2 H+ (R00940, EC 1.5.1.3). Catalysed by dihydrofolate reductase: GJQ55_12290.
* Folate <=> Dihydrofolate. Dihydrofolate + NAD+ <=> Folate + NADH + H+ (R02235, EC 1.5.1.3). Catalysed by dihydrofolate reductase: GJQ55_12290.
* Folate <=> Dihydrofolate. Dihydrofolate + NADP+ <=> Folate + NADPH + H+ (R02236, EC 1.5.1.3). Catalysed by dihydrofolate reductase: GJQ55_12290.

Name of this pathway: One carbon pool by folate - Venatoribacter cucullus
KEGG pathway vcw00670
Class: Metabolism > Metabolism of cofactors and vitamins

Modules complete in this genome:
* Tetrahydrofolate biosynthesis, GTP => THF (M00126)
